Propanoate degradation in Nocardia vermiculata

Class: Organic acid metabolism. Proteins placed by automatic annotation (unreviewed entries).

Member: aconitate hydratase (EC 4.2.1.3); 2-methylisocitrate dehydratase (EC 4.2.1.99). Genes: HGA08_11310 (A0A846XYB9)
  citrate = D-threo-isocitrate [RHEA:10336]
  (2S,3R)-3-hydroxybutane-1,2,3-tricarboxylate = 2-methyl-cis-aconitate + H2O [RHEA:17941]
Member: methylisocitrate lyase (EC 4.1.3.30). Genes: prpB (HGA08_00935, A0A846XTD0)
  (2S,3R)-3-hydroxybutane-1,2,3-tricarboxylate = pyruvate + succinate [RHEA:16809]
Member: 2-methylisocitrate dehydratase (EC 4.2.1.99). Genes: acnA (HGA08_01400, A0A846XSV7), leuC (HGA08_17795, A0A846XYA4)
  (2S,3R)-3-hydroxybutane-1,2,3-tricarboxylate = 2-methyl-cis-aconitate + H2O [RHEA:17941]
